L-proline biosynthesis in Desulfobacca acetoxidans DSM 11109

Class: Amino-acid biosynthesis. Proteins placed by automatic annotation (unreviewed entries).

Sub-pathway: L-glutamate 5-semialdehyde from L-glutamate
Step 1 of 2: glutamate 5-kinase (EC 2.7.2.11). Genes: proB (Desac_1370, F2NHP0)
  L-glutamate + ATP = L-glutamyl 5-phosphate + ADP [RHEA:14877]
Step 2 of 2: glutamate-5-semialdehyde dehydrogenase (EC 1.2.1.41). Genes: proA (Desac_1371, F2NHP1)
  L-glutamate 5-semialdehyde + phosphate + NADP(+) = L-glutamyl 5-phosphate + NADPH + H(+) [RHEA:19541]

Sub-pathway: L-proline from L-glutamate 5-semialdehyde
Step 1 of 1: pyrroline-5-carboxylate reductase (EC 1.5.1.2). Genes: proC (Desac_2156, F2NDB9)
  L-proline + NAD(+) = (S)-1-pyrroline-5-carboxylate + NADH + 2 H(+) [RHEA:14105]
  L-proline + NADP(+) = (S)-1-pyrroline-5-carboxylate + NADPH + 2 H(+) [RHEA:14109]
